AGORA2 Erysipelatoclostridium ramosum ERR1203924: Histidine metabolism
Organism: Erysipelatoclostridium ramosum ERR1203924
11 reactions and 12 genes.

reaction | equation | compartment | EC | gene rule | PMID
ATPPRT: ATP phosphoribosyltransferase | ATP + 5-Phospho-alpha-D-ribose 1-diphosphate => Diphosphate + 1-(5-Phosphoribosyl)-ATP | cytosol | 2.4.2.17 | ERR1203924.contigs.RAST.CDS.2144 or (unknown gene and ERR1203924.contigs.RAST.CDS.2143) | -
PRATPP: phosphoribosyl-ATP pyrophosphatase | H2O + 1-(5-Phosphoribosyl)-ATP => H+ + Diphosphate + 1-(5-Phosphoribosyl)-AMP | cytosol | 3.6.1.31 | ERR1203924.contigs.RAST.CDS.2150 and ERR1203924.contigs.RAST.CDS.2150 | -
PRAMPC: phosphoribosyl-AMP cyclohydrolase | H2O + 1-(5-Phosphoribosyl)-AMP => 1-(5-Phosphoribosyl)-5-[(5-phosphoribosylamino)methylideneamino]imidazole-4-carboxamide | cytosol | 3.5.4.19 | ERR1203924.contigs.RAST.CDS.2150 and ERR1203924.contigs.RAST.CDS.2150 | -
PRMICI: 1-(5-phosphoribosyl)-5-[(5-phosphoribosylamino)methylideneamino)imidazole-4-carboxamide isomerase | 1-(5-Phosphoribosyl)-5-[(5-phosphoribosylamino)methylideneamino]imidazole-4-carboxamide <=> 5-[(5-phospho-1-deoxyribulos-1-ylamino)methylideneamino]-1-(5-phosphoribosyl)imidazole-4-carboxamide | cytosol | 5.3.1.16 | ERR1203924.contigs.RAST.CDS.2148 | -
IG3PS: Imidazole-glycerol-3-phosphate synthase | L-glutamine + 5-[(5-phospho-1-deoxyribulos-1-ylamino)methylideneamino]-1-(5-phosphoribosyl)imidazole-4-carboxamide => 5-Amino-1-(5-Phospho-D-ribosyl)imidazole-4-carboxamide + D-erythro-1-(Imidazol-4-yl)glycerol 3-phosphate + L-glutamate + H+ | cytosol | 2.4.2.- | ERR1203924.contigs.RAST.CDS.2149 and ERR1203924.contigs.RAST.CDS.2147 | -
IGPDH: imidazoleglycerol-phosphate dehydratase | D-erythro-1-(Imidazol-4-yl)glycerol 3-phosphate => H2O + 3-(Imidazol-4-yl)-2-oxopropyl phosphate | cytosol | 4.2.1.19 | ERR1203924.contigs.RAST.CDS.2146 | -
HSTPTr: Histidinol-phosphate aminotransferase (EC 2.6.1.9) | 2-Oxoglutarate + L-Histidinol phosphate <=> L-glutamate + 3-(Imidazol-4-yl)-2-oxopropyl phosphate | cytosol | 2.6.1.9 | unknown gene and ERR1203924.contigs.RAST.CDS.3219 | -
NFORGLUAH: Nforglu[c] amidohydrolase | H2O + N-Formyl-L-glutamate <=> Formate + L-glutamate | cytosol | 3.5.1.68 | ERR1203924.contigs.RAST.CDS.1585 | -
HISTP: histidinol-phosphatase | H2O + L-Histidinol phosphate => L-Histidinol + phosphate | cytosol | 3.1.3.15 | ERR1203924.contigs.RAST.CDS.2803 or ERR1203924.contigs.RAST.CDS.2151 | -
HISTDOX: L-histidinol:NAD+ oxidoreductase | L-Histidinol + NAD+ <=> H+ + L-Histidinal + NADH | cytosol | - | ERR1203924.contigs.RAST.CDS.2145 | -
HISTLOX: L-histidinal:NAD+ oxidoreductase | H2O + L-Histidinal + NAD+ => 2 H+ + L-histidine + NADH | cytosol | - | ERR1203924.contigs.RAST.CDS.2145 | -